L-histidine biosynthesis in Notodromas monacha

Class: Amino-acid biosynthesis. Proteins placed by automatic annotation (unreviewed entries).

Sub-pathway: L-histidine from 5-phospho-alpha-D-ribose 1-diphosphate
Step 2 of 9: phosphoribosyl-ATP diphosphatase (EC 3.6.1.31). Genes: NMOB1V02_LOCUS13038 (A0A7R9GL70)
  1-(5-phospho-beta-D-ribosyl)-ATP + H2O = 1-(5-phospho-beta-D-ribosyl)-5'-AMP + diphosphate + H(+) [RHEA:22828]
Step 5 of 9: imidazole glycerol-phosphate synthase (EC 4.3.2.10). Genes: NMOB1V02_LOCUS11771 (A0A7R9BYU2)
  5-[(5-phospho-1-deoxy-D-ribulos-1-ylimino)methylamino]-1-(5-phospho-beta-D-ribosyl)imidazole-4-carboxamide + L-glutamine = D-erythro-1-(imidazol-4-yl)glycerol 3-phosphate + 5-amino-1-(5-phospho-beta-D-ribosyl)imidazole-4-carboxamide + L-glutamate + H(+) [RHEA:24793]
Step 5 of 9: imidazole glycerol-phosphate synthase (EC 4.3.2.10); glutaminase (EC 3.5.1.2). Genes: NMOB1V02_LOCUS13303 (A0A7R9C3X8)
  5-[(5-phospho-1-deoxy-D-ribulos-1-ylimino)methylamino]-1-(5-phospho-beta-D-ribosyl)imidazole-4-carboxamide + L-glutamine = D-erythro-1-(imidazol-4-yl)glycerol 3-phosphate + 5-amino-1-(5-phospho-beta-D-ribosyl)imidazole-4-carboxamide + L-glutamate + H(+) [RHEA:24793]
  L-glutamine + H2O = L-glutamate + NH4(+) [RHEA:15889]

Not placed at a step:
Other members. Genes: NMOB1V02_LOCUS13268 (A0A7R9C1R0)
